A KEGG organism pathway
Organism: Papilio machaon (common yellow swallowtail) (Eukaryotes > Animals > Insects > Lepidoptera)
Derived from the reference map by orthology, which does not show that the pathway is active here.

## Reaction sequence 1
Step 1: Uracil <=> 5,6-Dihydrouracil. 5,6-Dihydrouracil + NADP+ <=> Uracil + NADPH + H+ (R00978, EC 1.3.1.2). Catalysed by dihydropyrimidine dehydrogenase (NADP+): su(r) (106717531).
Step 2: 5,6-Dihydrouracil <=> 3-Ureidopropionate. 5,6-Dihydrouracil + H2O <=> 3-Ureidopropionate (R02269, EC 3.5.2.2). Catalysed by dihydropyrimidinase: CRMP (106719947).
Step 3: 3-Ureidopropionate => beta-Alanine. 3-Ureidopropionate + H2O <=> beta-Alanine + CO2 + Ammonia (R00905, EC 3.5.1.6). Catalysed by beta-ureidopropionase: 106717987.
Step 4: New starting compound: Thymine <=> (R)-5,6-Dihydrothymine. (R)-5,6-Dihydrothymine + NADP+ <=> Thymine + NADPH + H+ (R01415, EC 1.3.1.2). Catalysed by dihydropyrimidine dehydrogenase (NADP+): su(r).
Step 5: (R)-5,6-Dihydrothymine <=> (R)-3-Ureidoisobutyrate. (R)-5,6-Dihydrothymine + H2O <=> (R)-3-Ureidoisobutyrate (R03055, EC 3.5.2.2). Catalysed by dihydropyrimidinase: CRMP.
Step 6: (R)-3-Ureidoisobutyrate => (R)-3-Amino-2-methylpropanoate. (R)-3-Ureidoisobutyrate + H2O <=> (R)-3-Amino-2-methylpropanoate + CO2 + Ammonia (R04666, EC 3.5.1.6). Catalysed by beta-ureidopropionase: 106717987.

## Reaction sequence 2
Step 1: UDP => dUDP. dUDP + Thioredoxin disulfide + H2O <=> Thioredoxin + UDP (R02018, EC 1.17.4.1). Catalysed by ribonucleoside-diphosphate reductase subunit M1: RnrL (106714132); ribonucleoside-diphosphate reductase subunit M2: RnrS (106713913).
Step 2: dUDP <=> dUTP. ATP + dUDP <=> ADP + dUTP (R02331, EC 2.7.4.6). Catalysed by nucleoside-diphosphate kinase: 106713198, 106717580, nmdyn-D7 (106717616), awd (106719622).
Step 3: dUTP => dUMP. dUTP + H2O <=> dUMP + Diphosphate (R02100, EC 3.6.1.23). Catalysed by dUTP diphosphatase: dUTPase (106715471).
Step 4: dUMP => dTMP. dUMP + 5,10-Methylenetetrahydrofolate <=> Dihydrofolate + dTMP (R02101, EC 2.1.1.45). Catalysed by thymidylate synthase: Tyms (106713531).
Step 5: dTMP => dTDP. ATP + dTMP <=> ADP + dTDP (R02094, EC 2.7.4.9). Catalysed by dTMP kinase: 106718166.
Step 6: dTDP <=> dTTP. ATP + dTDP <=> ADP + dTTP (R02093, EC 2.7.4.6). Catalysed by nucleoside-diphosphate kinase: 106713198, 106717580, nmdyn-D7, awd.

## Reaction sequence 3
Step 1: UMP <=> UDP. ATP + UMP <=> ADP + UDP (R00158, EC 2.7.4.14). Catalysed by UMP-CMP kinase: Dak1 (106715779).
Step 2: UDP <=> UTP. ATP + UDP <=> ADP + UTP (R00156, EC 2.7.4.6). Catalysed by nucleoside-diphosphate kinase: 106713198, 106717580, nmdyn-D7, awd.
Step 3: UTP => CTP. ATP + UTP + Ammonia <=> ADP + Orthophosphate + CTP (R00571, EC 6.3.4.2). Catalysed by CTP synthase: Ctps (106720188). Alternatively: ATP + UTP + L-Glutamine + H2O <=> ADP + Orthophosphate + CTP + L-Glutamate (R00573, EC 6.3.4.2). Catalysed by CTP synthase: Ctps.
Step 4: CTP <=> CDP. ATP + CDP <=> ADP + CTP (R00570, EC 2.7.4.6). Catalysed by nucleoside-diphosphate kinase: 106713198, 106717580, nmdyn-D7, awd.

## Reaction sequence 4
Step 1: ADP => dADP. dADP + Thioredoxin disulfide + H2O <=> Thioredoxin + ADP (R02017, EC 1.17.4.1). Catalysed by ribonucleoside-diphosphate reductase subunit M1: RnrL; ribonucleoside-diphosphate reductase subunit M2: RnrS.
Step 2: dADP => dATP. ATP + dADP <=> ADP + dATP (R01137, EC 2.7.4.6). Catalysed by nucleoside-diphosphate kinase: 106713198, 106717580, nmdyn-D7, awd.
Step 3: New starting compound: GDP => dGDP. dGDP + Thioredoxin disulfide + H2O <=> GDP + Thioredoxin (R02019, EC 1.17.4.1). Catalysed by ribonucleoside-diphosphate reductase subunit M1: RnrL; ribonucleoside-diphosphate reductase subunit M2: RnrS.
Step 4: dGDP => dGTP. ATP + dGDP <=> ADP + dGTP (R01857, EC 2.7.4.6). Catalysed by nucleoside-diphosphate kinase: 106713198, 106717580, nmdyn-D7, awd.
Step 5: New starting compound: CDP => dCDP. dCDP + Thioredoxin disulfide + H2O <=> Thioredoxin + CDP (R02024, EC 1.17.4.1). Catalysed by ribonucleoside-diphosphate reductase subunit M1: RnrL; ribonucleoside-diphosphate reductase subunit M2: RnrS.
Step 6: dCDP <=> dCTP. ATP + dCDP <=> ADP + dCTP (R02326, EC 2.7.4.6). Catalysed by nucleoside-diphosphate kinase: 106713198, 106717580, nmdyn-D7, awd.
Step 7: New starting compound: UDP => dUDP. Reaction R02018 (RnrL, RnrS), as in step 1 of reaction sequence 2.
Step 8: dUDP <=> dUTP. Reaction R02331 (106713198, 106717580, nmdyn-D7, awd), as in step 2 of reaction sequence 2.

## Reaction sequence 5
Step 1: L-Glutamine => Carbamoyl phosphate. 2 ATP + L-Glutamine + HCO3- + H2O <=> 2 ADP + Orthophosphate + L-Glutamate + Carbamoyl phosphate (R00575, EC 6.3.5.5). Catalysed by carbamoyl-phosphate synthase / aspartate carbamoyltransferase / dihydroorotase: 106710718.
Step 2: Carbamoyl phosphate => N-Carbamoyl-L-aspartate. Carbamoyl phosphate + L-Aspartate <=> Orthophosphate + N-Carbamoyl-L-aspartate (R01397, EC 2.1.3.2). Catalysed by carbamoyl-phosphate synthase / aspartate carbamoyltransferase / dihydroorotase: 106710718.
Step 3: N-Carbamoyl-L-aspartate <=> (S)-Dihydroorotate. (S)-Dihydroorotate + H2O <=> N-Carbamoyl-L-aspartate (R01993, EC 3.5.2.3). Catalysed by carbamoyl-phosphate synthase / aspartate carbamoyltransferase / dihydroorotase: 106710718.
Step 4: (S)-Dihydroorotate <=> Orotate. (S)-Dihydroorotate + Quinone <=> Orotate + Hydroquinone (R01868, EC 1.3.5.2). Catalysed by dihydroorotate dehydrogenase: Dhod (106713653).
Step 5: Orotate + 5-Phospho-alpha-D-ribose 1-diphosphate <=> Orotidine 5'-phosphate. Orotidine 5'-phosphate + Diphosphate <=> Orotate + 5-Phospho-alpha-D-ribose 1-diphosphate (R01870, EC 2.4.2.10). Catalysed by uridine monophosphate synthetase: r-l (106718096).
Step 6: Orotidine 5'-phosphate => UMP. Orotidine 5'-phosphate <=> UMP + CO2 (R00965, EC 4.1.1.23). Catalysed by uridine monophosphate synthetase: r-l.

## Further reactions
  UMP => Uridine. UMP + H2O <=> Uridine + Orthophosphate (R00963, EC 3.1.3.5). Catalysed by 5'-nucleotidase: Nt5b (106714177), 106718263.
  Uridine => UMP. ATP + Uridine <=> ADP + UMP (R00964, EC 2.7.1.48). Catalysed by uridine kinase: l(2)k01209 (106709141), Uck (106711744).
  Uracil <=> Pseudouridine 5'-phosphate. Uracil + D-Ribose 5-phosphate <=> Pseudouridine 5'-phosphate + H2O (R01055, EC 4.2.1.70). Catalysed by pseudouridylate synthase / pseudouridine kinase: 106712233.
  Uridine => UMP. UTP + Uridine <=> UDP + UMP (R00967). Catalysed by uridine kinase: l(2)k01209, Uck.
  Uridine => UMP. GTP + Uridine <=> GDP + UMP (R00968, EC 2.7.1.48). Catalysed by uridine kinase: l(2)k01209, Uck.
  Uridine => UMP. ITP + Uridine <=> IDP + UMP (R00970). Catalysed by uridine kinase: l(2)k01209, Uck.
  Uridine <=> Uracil. Uridine + Orthophosphate <=> Uracil + alpha-D-Ribose 1-phosphate (R01876, EC 2.4.2.3). Catalysed by uridine phosphorylase: 106714701, 106721088.
  Uridine => UMP. dGTP + Uridine <=> dGDP + UMP (R01880). Catalysed by uridine kinase: l(2)k01209, Uck.
  Uridine => UMP. dTTP + Uridine <=> dTDP + UMP (R02097). Catalysed by uridine kinase: l(2)k01209, Uck.
  Uridine => UMP. dCTP + Uridine <=> dCDP + UMP (R02327). Catalysed by uridine kinase: l(2)k01209, Uck.
  Uridine => UMP. dUTP + Uridine <=> dUDP + UMP (R02332). Catalysed by uridine kinase: l(2)k01209, Uck.
  UDP => UMP. UDP + H2O <=> UMP + Orthophosphate (R00155, EC 3.6.1.6). Catalysed by ectonucleoside triphosphate diphosphohydrolase 5/6: NTPase (106713040); soluble calcium-activated nucleotidase 1: 106717491.
  dUMP => dUDP. ATP + dUMP <=> ADP + dUDP (R02098, EC 2.7.4.9). Catalysed by dTMP kinase: 106718166.
  dUMP => Deoxyuridine. dUMP + H2O <=> Deoxyuridine + Orthophosphate (R02102, EC 3.1.3.5, 3.1.3.89). Catalysed by 5'-nucleotidase: Nt5b, 106718263; 5'-deoxynucleotidase: 106717614.
  Deoxyuridine => dUMP. ATP + Deoxyuridine <=> ADP + dUMP (R02099, EC 2.7.1.145). Catalysed by deoxynucleoside kinase: 106707992, 106716895.
  Deoxyuridine <=> Uracil. Deoxyuridine + Orthophosphate <=> Uracil + 2-Deoxy-D-ribose 1-phosphate (R02484, EC 2.4.2.3). Catalysed by uridine phosphorylase: 106714701, 106721088.
  dTMP => Thymidine. dTMP + H2O <=> Thymidine + Orthophosphate (R01569, EC 3.1.3.5, 3.1.3.89). Catalysed by 5'-nucleotidase: Nt5b, 106718263; 5'-deoxynucleotidase: 106717614.
  Thymidine => dTMP. ATP + Thymidine <=> ADP + dTMP (R01567, EC 2.7.1.145). Catalysed by deoxynucleoside kinase: 106707992, 106716895.
  Cytidine => CMP. ATP + Cytidine <=> ADP + CMP (R00513, EC 2.7.1.48). Catalysed by uridine kinase: l(2)k01209, Uck.
  CMP => Cytidine. CMP + H2O <=> Cytidine + Orthophosphate (R00511, EC 3.1.3.5, 3.1.3.91). Catalysed by 5'-nucleotidase: Nt5b, 106718263; 7-methylguanosine nucleotidase: cN-IIIB (106710587).
  Cytidine => CMP. UTP + Cytidine <=> UDP + CMP (R00516). Catalysed by uridine kinase: l(2)k01209, Uck.
  CMP <=> CDP. ATP + CMP <=> ADP + CDP (R00512, EC 2.7.4.14). Catalysed by UMP-CMP kinase: Dak1.
  dCMP => dUMP. dCMP + H2O <=> dUMP + Ammonia (R01663, EC 3.5.4.12). Catalysed by dCMP deaminase: 106712569.
  dCMP => Deoxycytidine. dCMP + H2O <=> Deoxycytidine + Orthophosphate (R01664, EC 3.1.3.5, 3.1.3.89). Catalysed by 5'-nucleotidase: Nt5b, 106718263; 5'-deoxynucleotidase: 106717614.
  Deoxycytidine => dCMP. ATP + Deoxycytidine <=> ADP + dCMP (R01666, EC 2.7.1.145). Catalysed by deoxynucleoside kinase: 106707992, 106716895.
  dCMP <=> dCDP. ATP + dCMP <=> ADP + dCDP (R01665, EC 2.7.4.14). Catalysed by UMP-CMP kinase: Dak1.
  2'-Deoxy-5-hydroxymethylcytidine-5'-diphosphate => 2'-Deoxy-5-hydroxymethylcytidine-5'-triphosphate. 2'-Deoxy-5-hydroxymethylcytidine-5'-diphosphate + ATP <=> 2'-Deoxy-5-hydroxymethylcytidine-5'-triphosphate + ADP (R00139, EC 2.7.4.6). Catalysed by nucleoside-diphosphate kinase: 106713198, 106717580, nmdyn-D7, awd.
  Deoxycytidine => Deoxyuridine. Deoxycytidine + H2O <=> Deoxyuridine + Ammonia (R02485, EC 3.5.4.5). Catalysed by cytidine deaminase: 106721010.
  Cytidine => CMP. GTP + Cytidine <=> GDP + CMP (R00517, EC 2.7.1.48). Catalysed by uridine kinase: l(2)k01209, Uck.
  Cytidine => CMP. dATP + Cytidine <=> dADP + CMP (R01548). Catalysed by uridine kinase: l(2)k01209, Uck.
  Cytidine => Uridine. Cytidine + H2O <=> Uridine + Ammonia (R01878, EC 3.5.4.5). Catalysed by cytidine deaminase: 106721010.
  Cytidine => CMP. dGTP + Cytidine <=> dGDP + CMP (R02091). Catalysed by uridine kinase: l(2)k01209, Uck.
  Cytidine => CMP. dCTP + Cytidine <=> dCDP + CMP (R02371). Catalysed by uridine kinase: l(2)k01209, Uck.
  Cytidine => CMP. dUTP + Cytidine <=> dUDP + CMP (R02372). Catalysed by uridine kinase: l(2)k01209, Uck.
  P1,P4-Bis(5'-uridyl) tetraphosphate => UTP. P1,P4-Bis(5'-uridyl) tetraphosphate + H2O <=> UTP + UMP (R00969, EC 3.6.1.17). Catalysed by bis(5'-nucleosidyl)-tetraphosphatase: Apf (106715802).
  Pseudouridine => Pseudouridine 5'-phosphate. ATP + Pseudouridine <=> ADP + Pseudouridine 5'-phosphate (R03315, EC 2.7.1.83). Catalysed by pseudouridylate synthase / pseudouridine kinase: 106712233.

Name of this pathway: Pyrimidine metabolism - Papilio machaon (common yellow swallowtail)
KEGG pathway pmac00240
Class: Metabolism > Nucleotide metabolism

## Modules complete in this genome
  Pyrimidine degradation, uracil => beta-alanine, thymine => 3-aminoisobutanoate (M00046)
  Pyrimidine ribonucleotide biosynthesis, UMP => UDP/UTP,CDP/CTP (M00052)
  Deoxyribonucleotide biosynthesis, ADP/GDP/CDP/UDP => dATP/dGTP/dCTP/dUTP (M00053)
  Pyrimidine deoxyribonucleotide biosynthesis, UDP => dTTP (M00938)
